Organism: Micromonospora inaquosa. Proteins placed by automatic annotation (unreviewed entries).

Member: anhydro-N-acetylmuramic acid kinase (EC 2.7.1.170). Genes: anmK (DLJ59_23905, A0A3N9WFS1)
  1,6-anhydro-N-acetyl-beta-muramate + ATP + H2O = N-acetyl-D-muramate 6-phosphate + ADP + H(+) [RHEA:24952]

Pathway: peptidoglycan recycling (cell wall biogenesis) in Micromonospora inaquosa.
